One subsystem of AGORA2 Rubrobacter xylanophilus DSM 9941, a genome-scale metabolic model of Rubrobacter xylanophilus DSM 9941, version 2.01: 4 reactions and 4 genes.

1. glutamate-1-semialdehyde aminotransferase, EC 5.4.3.8
   L-Glutamate 1-semialdehyde <=> 5-Amino-4-oxopentanoate  (cytosol)
   Genes: RXYL_RS09910

2. Porphobilinogen Synthase, EC 4.2.1.24
   2 5-Amino-4-oxopentanoate => 2 H2O + H+ + Porphobilinogen  (cytosol)
   Genes: RXYL_RS09915

3. Hydroxymethylbilane Synthase, EC 2.5.1.61, 4.3.1.8
   H2O + 4 Porphobilinogen => Hydroxymethylbilane + 4 Ammonium  (cytosol)
   Genes: RXYL_RS09925

4. Uroporphyrinogen-Iii Synthase, EC 4.2.1.75
   Hydroxymethylbilane => H2O + Uroporphyrinogen III  (cytosol)
   Genes: RXYL_RS09920

Subsystem: Heme synthesis